Anthocyanin biosynthesis in Hevea brasiliensis

Class: Pigment biosynthesis. Proteins placed by automatic annotation (unreviewed entries).

Member: anthocyanidin 3-O-glucosyltransferase (EC 2.4.1.115). Genes: ANGT1 (H9BMN5), GH714_043715 (A0A6A6K1I8), GH714_043399 (A0A6A6K2S3), GH714_043716 (A0A6A6K2S6), GH714_043240 (A0A6A6K3P5), GH714_012030 (A0A6A6K453), GH714_012205 (A0A6A6K491), GH714_012206 (A0A6A6K4F8), GH714_011999 (A0A6A6K4U6), GH714_002184 (A0A6A6K4W4), GH714_010275 (A0A6A6KB37), GH714_003504 (A0A6A6KBM9), GH714_010308 (A0A6A6KCM1), GH714_027993 (A0A6A6KD07), GH714_010366 (A0A6A6KDA4), GH714_034418 (A0A6A6KG31), GH714_034420 (A0A6A6KH78), GH714_024345 (A0A6A6KJR5), GH714_024311 (A0A6A6KL41), GH714_038808 (A0A6A6KLJ3), GH714_038819 (A0A6A6KLL3), GH714_038835 (A0A6A6KMV8), GH714_035355 (A0A6A6KN37), GH714_038858 (A0A6A6KNI3), GH714_038770 (A0A6A6KP58), GH714_038828 (A0A6A6KP69), GH714_038880 (A0A6A6KP88), GH714_016843 (A0A6A6KPK1), GH714_016875 (A0A6A6KPL1), GH714_025471 (A0A6A6KUA3), GH714_024363 (A0A6A6KV78), GH714_024372 (A0A6A6KWD6), GH714_034580 (A0A6A6KWP7), GH714_004971 (A0A6A6KXQ2), GH714_005018 (A0A6A6KXR0), GH714_005021 (A0A6A6KXR3), GH714_005019 (A0A6A6KXS5), GH714_005073 (A0A6A6KXS9), GH714_004956 (A0A6A6KZ30), GH714_005083 (A0A6A6KZ54), GH714_013819 (A0A6A6KZY0), GH714_015663 (A0A6A6L074), GH714_015879 (A0A6A6L081), GH714_004961 (A0A6A6L0Q7), GH714_005008 (A0A6A6L0R3), GH714_005022 (A0A6A6L0W8), GH714_005078 (A0A6A6L0Y8), GH714_014587 (A0A6A6L1C0), GH714_015566 (A0A6A6L1E8), GH714_015531 (A0A6A6L2R5), GH714_015579 (A0A6A6L2S2), GH714_015829 (A0A6A6L3A3), GH714_014689 (A0A6A6L3D0), GH714_014581 (A0A6A6L3F3), GH714_020229 (A0A6A6L3H5), GH714_036663 (A0A6A6L4B3), GH714_015550 (A0A6A6L4V1), GH714_036582 (A0A6A6L5C0), GH714_036678 (A0A6A6L5D0), GH714_036644 (A0A6A6L6F3), GH714_036583 (A0A6A6L6W2), GH714_036679 (A0A6A6L6X0), GH714_036647 (A0A6A6L7D3), GH714_036641 (A0A6A6L7Z6), GH714_022354 (A0A6A6LA53), GH714_005642 (A0A6A6LA99), GH714_005664 (A0A6A6LBU2), GH714_022291 (A0A6A6LCP0), GH714_022431 (A0A6A6LD02), GH714_022401 (A0A6A6LE17), GH714_002370 (A0A6A6LE20), GH714_002385 (A0A6A6LE44), GH714_026594 (A0A6A6LE56), GH714_022456 (A0A6A6LEC8), GH714_026518 (A0A6A6LEL4), GH714_033752 (A0A6A6LL87), GH714_037765 (A0A6A6LMD1), GH714_032840 (A0A6A6LNU6), GH714_037648 (A0A6A6LPV6), GH714_037652 (A0A6A6LQL3), GH714_037729 (A0A6A6LQN3), GH714_036448 (A0A6A6LQY8), GH714_037776 (A0A6A6LR20), GH714_025233 (A0A6A6LR91), GH714_025280 (A0A6A6LRA7), GH714_008988 (A0A6A6LY57), GH714_029064 (A0A6A6M1G3), GH714_039755 (A0A6A6M4N4), GH714_034688 (A0A6A6M6N1), GH714_010709 (A0A6A6M6V0), GH714_010692 (A0A6A6M8H6), GH714_028235 (A0A6A6MEM2), GH714_026637 (A0A6A6MET4), GH714_035120 (A0A6A6MJ77), GH714_028569 (A0A6A6MJC5), GH714_012213 (A0A6A6MKS8), GH714_038501 (A0A6A6MQD1), GH714_041391 (A0A6A6MRD8), GH714_015110 (A0A6A6MUE6), GH714_019268 (A0A6A6N0S7), GH714_039657 (A0A6A6N0T1), GH714_017988 (A0A6A6N1X7), GH714_019470 (A0A6A6N2B8), GH714_018005 (A0A6A6N498), GH714_012381 (A0A6A6N4B9), GH714_033705 (A0A6A6N4H1), GH714_019440 (A0A6A6N4N4), GH714_019529 (A0A6A6N5K5), GH714_019542 (A0A6A6N5M7), GH714_019518 (A0A6A6N5Q6), GH714_033787 (A0A6A6N600), GH714_017978 (A0A6A6N681), GH714_009713 (A0A6A6N7W2), GH714_009638 (A0A6A6N7W3), GH714_033727 (A0A6A6N8B8), GH714_032887 (A0A6A6N8Y2), GH714_032908 (A0A6A6N8Y5), GH714_033316 (A0A6A6N913), GH714_033779 (A0A6A6N944), GH714_033719 (A0A6A6N9D2), GH714_009631 (A0A6A6N9E1), GH714_033782 (A0A6A6NA43), GH714_034438 (A0A6A6NEB0), GH714_014880 (A0A6A6NHA3), GH714_027120 (A0A6A6NJB3), GH714_030465 (A0A6A6NJZ8), GH714_030671 (A0A6A6NK43), GH714_034223 (A0A6A6NKI1), GH714_034240 (A0A6A6NKL2), GH714_030591 (A0A6A6NL11), GH714_030584 (A0A6A6NL70)
  an anthocyanidin + UDP-alpha-D-glucose + H(+) = an anthocyanidin 3-O-beta-D-glucoside + UDP [RHEA:20093]
